One subsystem of EMBL GEMs Methylotenera versatilis 301, a genome-scale metabolic model of Methylotenera versatilis 301: 6 reactions and 3 genes.
The model file names no subsystems; reactions are grouped by the subsystem or pathway that their identifiers have in BiGG, VMH, KEGG or MetaCyc, so a group may be only a fragment of its pathway.

1. Lysine oxygenase, EC 1.13.12.2
   L-Lysine + O2 -> CO2 + H+ + H2O + 5-Aminopentanamide  (cytosol)

2. APENTAMAH, EC 3.5.1.30
   H2O + 5-Aminopentanamide -> 5-Aminopentanoate + Ammonia  (cytosol)

3. 5-aminopentanoate:2-oxoglutarate aminotransferase, EC 2.6.1.48
   2-Oxoglutarate + 5-Aminopentanoate <-> L-Glutamate + 5-Oxopentanoate  (cytosol)

4. Glutarate-semialdehyde:NAD+ oxidoreductase, EC 1.2.1.20
   H2O + NAD+ + 5-Oxopentanoate -> 2 H+ + NADH + Glutarate  (cytosol)
   Genes: WP_013147304.1 or WP_013147769.1

5. Glutaryl-CoA synthetase, EC 6.2.1.6
   ATP + CoA + Glutarate -> ADP + Phosphate + Glutaryl-CoA  (cytosol)
   Genes: WP_013147499.1

6. Glutaryl-CoA dehydrogenase (citosol), EC 1.3.99.7
   FAD + H+ + Glutaryl-CoA -> Crotonoyl-CoA + CO2 + FADH2  (cytosol)

Genes: WP_013147499.1, WP_013147304.1, WP_013147769.1

Subsystem: Lysine metabolism